Steroid hormone biosynthesis in unclassified Alistipes (metagenomic species pangenome msp_0849)
Subsystem of Gut microbiome atlas model msp_0849, a genome-scale metabolic model of unclassified Alistipes (metagenomic species pangenome msp_0849). It holds 3 reactions.
The model file names no subsystems; reactions are grouped by the subsystem or pathway that their identifiers have in BiGG, VMH, KEGG or MetaCyc, so a group may be only a fragment of its pathway.

1. 5alpha-pregnane-3,20-dione:NADP+ 5-oxidoreductase, EC 1.3.1.30
   NADPH + H+ + Progesterone → NADP + 5alpha-Pregnane-3,20-dione  (cytosol)

2. Estrone 3-sulfate sulfohydrolase, EC 3.1.6.1
   H2O + Estrone 3-sulfate → Sulfate + H+ + Estrone  (cytosol)

3. 5alpha-Dihydrodeoxycorticosterone:NADP+ 5-oxidoreductase, EC 1.3.1.30
   NADPH + H+ + DOC ⇌ NADP + Allopregnane-21-ol-3,20-dione  (cytosol)